One subsystem of KBase model GCF_000972765.1, a genome-scale metabolic model of Verrucomicrobia bacterium IMCC26134: 29 reactions and 20 genes.
The model file names no subsystems; reactions are grouped by the subsystem or pathway that their identifiers have in BiGG, VMH, KEGG or MetaCyc, so a group may be only a fragment of its pathway.

1. biotin-carboxyl-carrier-protein:carbon-dioxide ligase (ADP-forming), EC 6.3.4.14
   ATP + H2CO3 + Holo-[carboxylase] <=> ADP + Phosphate + H+ + Carboxybiotin-carboxyl-carrier protein  (cytosol)
   Genes: IMCC26134_RS00290 and IMCC26134_RS14810 and IMCC26134_RS00285

2. Dodecanoyl-[acyl-carrier protein]:malonyl-CoA C-acyltransferase(decarboxylating, oxoacyl- and enoyl-reducing), EC 1.3.1.9, 2.3.1.86
   NADH + 2 H+ + (2E)-Dodecenoyl-[acp] => NAD + Dodecanoyl-ACP  (cytosol)
   Genes: IMCC26134_RS06595

3. dodecanoyl-[acyl-carrier-protein]:malonyl-[acyl-carrier-protein] C-acyltransferase (decarboxylating), EC 2.3.1.179, 2.3.1.180, 2.3.1.41
   Dodecanoyl-ACP + Malonyl-acyl-carrierprotein- => CO2 + 3-oxotetradecanoyl-acp + ACP  (cytosol)
   Genes: (IMCC26134_RS09800 and IMCC26134_RS14970 and IMCC26134_RS05810 and IMCC26134_RS05645 and IMCC26134_RS09310) or IMCC26134_RS08445

4. (3R)-3-Hydroxytetradecanoyl-[acyl-carrier-protein]:NADP+ oxidoreductase, EC 1.1.1.100, 2.3.1.85, 2.3.1.86
   NADP + HMA <=> NADPH + 3-oxotetradecanoyl-acp  (cytosol)
   Genes: IMCC26134_RS13840 and IMCC26134_RS06185 and IMCC26134_RS03195 and IMCC26134_RS06020 and IMCC26134_RS09810 and IMCC26134_RS00620 and IMCC26134_RS02020

5. [Acyl-carrier-protein] acetyltransferase
   CoA + H+ + hexadecanoyl-acp <=> Palmitoyl-CoA + ACP  (cytosol)
   Genes: IMCC26134_RS03340

6. Malonyl-CoA:[acyl-carrier-protein] S-malonyltransferase, EC 2.3.1.39, 2.3.1.85, 2.3.1.86
   H+ + Malonyl-CoA + ACP <=> CoA + Malonyl-acyl-carrierprotein-  (cytosol)
   Genes: IMCC26134_RS03340

7. butyryl-[acyl-carrier protein]:malonyl-[acyl-carrier-protein] C-acyltransferase (decarboxylating), EC 2.3.1.179, 2.3.1.180, 2.3.1.41
   Butyryl-ACP + Malonyl-acyl-carrierprotein- => CO2 + 3-Oxohexanoyl-[acp] + ACP  (cytosol)
   Genes: (IMCC26134_RS09800 and IMCC26134_RS14970 and IMCC26134_RS05810 and IMCC26134_RS05645 and IMCC26134_RS09310) or IMCC26134_RS08445

8. (3R)-3-Hydroxyhexanoyl-[acyl-carrier-protein]:NADP+ oxidoreductase, EC 1.1.1.100, 2.3.1.85, 2.3.1.86
   NADP + D-3-Hydroxyhexanoyl-[acp] <=> NADPH + 3-Oxohexanoyl-[acp]  (cytosol)
   Genes: IMCC26134_RS06185 and IMCC26134_RS13840 and IMCC26134_RS03195 and IMCC26134_RS06020 and IMCC26134_RS09810 and IMCC26134_RS00620 and IMCC26134_RS02020

9. acetyl-CoA:[acyl-carrier-protein] S-acetyltransferase, EC 2.3.1.179, 2.3.1.180, 2.3.1.38
   Acetyl-CoA + ACP <=> CoA + Acetyl-ACP  (cytosol)
   Genes: IMCC26134_RS09800 and IMCC26134_RS14970 and IMCC26134_RS05810 and IMCC26134_RS05645 and IMCC26134_RS09310

10. Acyl-[acyl-carrier-protein]:malonyl-[acyl-carrier-protein] C-acyltransferase (decarboxylating), EC 2.3.1.179, 2.3.1.180, 2.3.1.41
   Malonyl-acyl-carrierprotein- + Acetyl-ACP => CO2 + Acetoacetyl-ACP + ACP  (cytosol)
   Genes: (IMCC26134_RS09800 and IMCC26134_RS14970 and IMCC26134_RS05810 and IMCC26134_RS05645 and IMCC26134_RS09310) or IMCC26134_RS08445

11. (3R)-3-Hydroxybutanoyl-[acyl-carrier protein]:NADP+ oxidoreductase, EC 1.1.1.100, 2.3.1.85, 2.3.1.86
   NADP + (R)-3-Hydroxybutanoyl-[acyl-carrier protein] <=> NADPH + Acetoacetyl-ACP  (cytosol)
   Genes: IMCC26134_RS13840 and IMCC26134_RS06185 and IMCC26134_RS03195 and IMCC26134_RS06020 and IMCC26134_RS09810 and IMCC26134_RS00620 and IMCC26134_RS02020

12. fatty-acyl-ACP synthase (n-C14:0ACP), mitochondrial
   H2O + 2 NADP + CO2 + Myristoyl-ACP + ACP => 2 NADPH + 2 H+ + Dodecanoyl-ACP + Malonyl-acyl-carrierprotein-  (cytosol)

13. hexanoyl-[acyl-carrier protein]:malonyl-[acyl-carrier-protein] C-acyltransferase (decarboxylating), EC 2.3.1.179, 2.3.1.180, 2.3.1.41
   H+ + Hexanoyl-ACP + Malonyl-acyl-carrierprotein- => CO2 + 3-oxooctanoyl-acp + ACP  (cytosol)
   Genes: (IMCC26134_RS09800 and IMCC26134_RS14970 and IMCC26134_RS05810 and IMCC26134_RS05645 and IMCC26134_RS09310) or IMCC26134_RS08445

14. (3R)-3-Hydroxyoctanoyl-[acyl-carrier-protein]:NADP+ oxidoreductase, EC 1.1.1.100, 2.3.1.85, 2.3.1.86
   NADP + (R)-3-Hydroxyoctanoyl-[acyl-carrier protein] <=> NADPH + H+ + 3-oxooctanoyl-acp  (cytosol)
   Genes: IMCC26134_RS13840 and IMCC26134_RS06185 and IMCC26134_RS03195 and IMCC26134_RS06020 and IMCC26134_RS09810 and IMCC26134_RS00620 and IMCC26134_RS02020

15. Decanoyl-[acyl-carrier protein]:malonyl-[acyl-carrier-protein] C-acyltransferase (decarboxylating), EC 2.3.1.179, 2.3.1.180, 2.3.1.41
   Decanoyl-ACP + Malonyl-acyl-carrierprotein- => CO2 + 3-oxododecanoyl-acp + ACP  (cytosol)
   Genes: (IMCC26134_RS09800 and IMCC26134_RS14970 and IMCC26134_RS05810 and IMCC26134_RS05645 and IMCC26134_RS09310) or IMCC26134_RS08445

16. (3R)-3-Hydroxydodecanoyl-[acyl-carrier-protein]:NADP+ oxidoreductase, EC 1.1.1.100, 2.3.1.85, 2.3.1.86
   NADP + D-3-Hydroxydodecanoyl-[acp] <=> NADPH + 3-oxododecanoyl-acp  (cytosol)
   Genes: IMCC26134_RS13840 and IMCC26134_RS06185 and IMCC26134_RS03195 and IMCC26134_RS06020 and IMCC26134_RS09810 and IMCC26134_RS00620 and IMCC26134_RS02020

17. Tetradecanoyl-[acyl-carrier protein]:malonyl-[acyl-carrier-protein] C-acyltransferase (decarboxylating), EC 2.3.1.179, 2.3.1.180, 2.3.1.41
   Myristoyl-ACP + Malonyl-acyl-carrierprotein- => CO2 + 3-oxohexadecanoyl-acp + ACP  (cytosol)
   Genes: (IMCC26134_RS09800 and IMCC26134_RS14970 and IMCC26134_RS05810 and IMCC26134_RS05645 and IMCC26134_RS09310) or IMCC26134_RS08445

18. (3R)-3-Hydroxypalmitoyl-[acyl-carrier-protein]:NADP+ oxidoreductase, EC 1.1.1.100, 2.3.1.85, 2.3.1.86
   NADP + R-3-hydroxypalmitoyl-acyl-carrierprotein- <=> NADPH + 3-oxohexadecanoyl-acp  (cytosol)
   Genes: IMCC26134_RS06185 and IMCC26134_RS13840 and IMCC26134_RS03195 and IMCC26134_RS06020 and IMCC26134_RS09810 and IMCC26134_RS00620 and IMCC26134_RS02020

19. Octanoyl-[acyl-carrier protein]:malonyl-[acyl-carrier-protein] C-acyltransferase (decarboxylating), EC 2.3.1.179, 2.3.1.180, 2.3.1.41
   Octanoyl-ACP + Malonyl-acyl-carrierprotein- => CO2 + 3-oxodecanoyl-acp + ACP  (cytosol)
   Genes: (IMCC26134_RS09800 and IMCC26134_RS14970 and IMCC26134_RS05810 and IMCC26134_RS05645 and IMCC26134_RS09310) or IMCC26134_RS08445

20. (3R)-3-Hydroxydecanoyl-[acyl-carrier-protein]:NADP+ oxidoreductase, EC 1.1.1.100, 2.3.1.85, 2.3.1.86
   NADP + (R)-3-Hydroxydecanoyl-[acyl-carrier protein] <=> NADPH + H+ + 3-oxodecanoyl-acp  (cytosol)
   Genes: IMCC26134_RS13840 and IMCC26134_RS06185 and IMCC26134_RS03195 and IMCC26134_RS06020 and IMCC26134_RS09810 and IMCC26134_RS00620 and IMCC26134_RS02020

21. Decanoyl-[acyl-carrier protein]:malonyl-CoA C-acyltransferase(decarboxylating, oxoacyl- and enoyl-reducing), EC 1.3.1.9, 2.3.1.86
   NADH + 2 H+ + (2E)-Decenoyl-[acp] => NAD + Decanoyl-ACP  (cytosol)
   Genes: IMCC26134_RS06595

22. Butyryl-[acyl-carrier protein]:malonyl-CoA C-acyltransferase(decarboxylating, oxoacyl- and enoyl-reducing), EC 1.3.1.9, 2.3.1.86
   NADH + 2 H+ + But-2-enoyl-[acyl-carrier protein] => NAD + Butyryl-ACP  (cytosol)
   Genes: IMCC26134_RS06595

23. rxn07579, EC 1.3.1.-, 1.3.1.9
   NADH + H+ + (2E)-Octadecenoyl-[acp] <=> NAD + Stearoyl-[acyl-carrier protein]  (cytosol)
   Genes: IMCC26134_RS06595

24. fatty-acid--CoA ligase (hexadecenoate), peroxisomal
   ATP + CoA + hexadecenoate => PPi + AMP + Hexadecenoyl-CoA  (cytosol)
   Genes: IMCC26134_RS15385 and IMCC26134_RS15380

25. Octanoyl-[acyl-carrier protein]:malonyl-CoA C-acyltransferase(decarboxylating, oxoacyl- and enoyl-reducing), EC 1.3.1.9, 2.3.1.86
   NADH + H+ + (2E)-Octenoyl-[acp] => NAD + Octanoyl-ACP  (cytosol)
   Genes: IMCC26134_RS06595

26. Palmitate:CoA ligase (AMP-forming), EC 6.2.1.3
   ATP + CoA + Palmitate => PPi + AMP + H+ + Palmitoyl-CoA  (cytosol)
   Genes: IMCC26134_RS15385 and IMCC26134_RS15380

27. Hexadecanoyl-[acyl-carrier protein]:malonyl-CoA C-acyltransferase(decarboxylating, oxoacyl- and enoyl-reducing), EC 1.3.1.9, 2.3.1.86
   NADH + H+ + (2E)-Hexadecenoyl-[acp] => NAD + hexadecanoyl-acp  (cytosol)
   Genes: IMCC26134_RS06595

28. Tetradecanoyl-[acyl-carrier protein]:malonyl-CoA C-acyltransferase(decarboxylating, oxoacyl- and enoyl-reducing), EC 1.3.1.9, 2.3.1.86
   NADH + 2 H+ + (2E)-Tetradecenoyl-[acp] => NAD + Myristoyl-ACP  (cytosol)
   Genes: IMCC26134_RS06595

29. Hexanoyl-[acyl-carrier protein]:malonyl-CoA C-acyltransferase(decarboxylating, oxoacyl- and enoyl-reducing), EC 1.3.1.9, 2.3.1.86
   NADH + H+ + (2E)-Hexenoyl-[acp] => NAD + Hexanoyl-ACP  (cytosol)
   Genes: IMCC26134_RS06595

Genes: IMCC26134_RS09800, IMCC26134_RS14970, IMCC26134_RS05810, IMCC26134_RS05645, IMCC26134_RS09310, IMCC26134_RS08445, IMCC26134_RS00290, IMCC26134_RS14810, IMCC26134_RS00285, IMCC26134_RS06595, IMCC26134_RS03340, IMCC26134_RS06185, IMCC26134_RS13840, IMCC26134_RS03195, IMCC26134_RS06020, IMCC26134_RS09810, IMCC26134_RS00620, IMCC26134_RS02020, IMCC26134_RS15385, IMCC26134_RS15380

Subsystem: Fatty acid biosynthesis